L-leucine biosynthesis in Pararhodospirillum oryzae

Class: Amino-acid biosynthesis. Proteins placed by automatic annotation (unreviewed entries).

Sub-pathway: L-leucine from 3-methyl-2-oxobutanoate
Step 1 of 4: 2-isopropylmalate synthase (EC 2.3.3.13). Genes: leuA (ROR02_31750, A0A512HC75)
  3-methyl-2-oxobutanoate + acetyl-CoA + H2O = (2S)-2-isopropylmalate + CoA + H(+) [RHEA:21524]
Step 2 of 4: 3-isopropylmalate dehydratase (EC 4.2.1.33). Genes: leuC (ROR02_22380, A0A512H9H2), leuD (ROR02_22410, A0A512H9Q5)
  (2R,3S)-3-isopropylmalate = (2S)-2-isopropylmalate [RHEA:32287]
Step 3 of 4: 3-isopropylmalate dehydrogenase (EC 1.1.1.85). Genes: leuB (ROR02_22420, A0A512H9I5)
  (2R,3S)-3-isopropylmalate + NAD(+) = 4-methyl-2-oxopentanoate + CO2 + NADH [RHEA:32271]
Step 4 of 4: branched-chain-amino-acid transaminase (EC 2.6.1.42). Genes: ilvE (ROR02_11090, A0A512H6C7)
  L-leucine + 2-oxoglutarate = 4-methyl-2-oxopentanoate + L-glutamate [RHEA:18321]
  L-isoleucine + 2-oxoglutarate = (S)-3-methyl-2-oxopentanoate + L-glutamate [RHEA:24801]
  L-valine + 2-oxoglutarate = 3-methyl-2-oxobutanoate + L-glutamate [RHEA:24813]
